One subsystem of EMBL GEMs Formosa algae KMM 3553, a genome-scale metabolic model of Formosa algae KMM 3553: 6 reactions and 10 genes.
The model file names no subsystems; reactions are grouped by the subsystem or pathway that their identifiers have in BiGG, VMH, KEGG or MetaCyc, so a group may be only a fragment of its pathway.

1. Glutaminase, EC 6.3.5.5
   L-Glutamine + H2O -> L-Glutamate + Ammonium  (periplasm)
   Genes: WP_057782476.1 or WP_057783644.1

2. Glutamine synthetase, EC 6.3.1.2
   ATP + L-Glutamate + Ammonium -> ADP + L-Glutamine + H+ + Phosphate  (cytosol)
   Genes: WP_057781726.1 or WP_057781727.1

3. Glutaminase, EC 6.3.5.5
   L-Glutamine + H2O -> L-Glutamate + Ammonium  (cytosol)
   Genes: WP_057780173.1 or WP_057782476.1 or WP_083495582.1

4. Glutamate dehydrogenase  NAD, EC 1.4.1.4
   L-Glutamate + H2O + NAD+ -> 2-Oxoglutarate + H+ + NADH + Ammonium  (cytosol)
   Genes: WP_057777883.1 or WP_057782026.1

5. Glutamate dehydrogenase (NADP), EC 1.4.1.4
   L-Glutamate + H2O + NADP+ <-> 2-Oxoglutarate + H+ + NADPH + Ammonium  (cytosol)
   Genes: WP_057777883.1

6. Glutamate synthase (NADPH), EC 1.4.1.13
   2-Oxoglutarate + L-Glutamine + H+ + NADPH -> 2 L-Glutamate + NADP+  (cytosol)
   Genes: WP_057781478.1 and WP_057781479.1

Subsystem: Glutamate metabolism